Urea degradation in Aspergillus luchuensis

Class: Nitrogen metabolism. Proteins placed by automatic annotation (unreviewed entries).

Other members. Genes: URE1 (AKAW2_20521A, A0A7R7W3F2)
